One subsystem of AGORA2 Bacteroides ovatus ERR2221136, a genome-scale metabolic model of Bacteroides ovatus ERR2221136, version 2.01: 3 reactions and 9 genes.

1. Superoxide Dismutase, EC 1.15.1.1
   2 H+ + 2 superoxide => Hydrogen peroxide + O2  (cytosol)
   Genes: ERR2221136.contigs.RAST.CDS.1037

2. hydrogen peroxide reductase (thioredoxin), EC 1.11.1.7
   Hydrogen peroxide + Reduced thioredoxin => 2 H2O + Oxidized thioredoxin  (cytosol)
   Genes: ERR2221136.contigs.RAST.CDS.3959 or ERR2221136.contigs.RAST.CDS.3821 or ERR2221136.contigs.RAST.CDS.3253 or ERR2221136.contigs.RAST.CDS.4289 or ERR2221136.contigs.RAST.CDS.893 or ERR2221136.contigs.RAST.CDS.1011 or ERR2221136.contigs.RAST.CDS.2517

3. Hydrogen-Peroxide:Hydrogen-Peroxide Oxidoreductase Ec:1.11.1.6
   2 Hydrogen peroxide => 2 H2O + O2  (cytosol)
   Genes: ERR2221136.contigs.RAST.CDS.4041

Genes: ERR2221136.contigs.RAST.CDS.1037, ERR2221136.contigs.RAST.CDS.3959, ERR2221136.contigs.RAST.CDS.3821, ERR2221136.contigs.RAST.CDS.3253, ERR2221136.contigs.RAST.CDS.4289, ERR2221136.contigs.RAST.CDS.893, ERR2221136.contigs.RAST.CDS.1011, ERR2221136.contigs.RAST.CDS.2517, ERR2221136.contigs.RAST.CDS.4041

Subsystem: ROS detoxification